Organism: Vaccinium macrocarpon
Source: MapMan bin assignment (PLAZA 5.0)

Sensing and signalling (10):
vmacro08965, vmacro21126, vmacro10577, vmacro21369, vmacro15046, vmacro18357, vmacro18358, vmacro01390, vmacro16095, vmacro16287

MapMan bin: External stimuli response > gravity
Identifier: 26.3
Parent bin: External stimuli response
Child terms with annotated genes: External stimuli response > gravity > sensing and signalling (10)
